# Multi-process regulation > Rop-GTPase regulatory system > RopGEF guanine nucleotide exchange factor activities > exchange factor (DHR2)

Organism: Oryza sativa ssp. indica
Source: MapMan bin assignment (PLAZA 5.0)

Genes assigned to this bin (1):
- OsR498G0305870500.01

Identifier: 27.4.3.2
Parent bin: Multi-process regulation > Rop-GTPase regulatory system > RopGEF guanine nucleotide exchange factor activities
